Riboflavin biosynthesis in Fischerella major NIES-592

Class: Cofactor biosynthesis. Proteins placed by automatic annotation (unreviewed entries).

Sub-pathway: 2-hydroxy-3-oxobutyl phosphate from D-ribulose 5-phosphate
Step 1 of 1: 3,4-dihydroxy-2-butanone-4-phosphate synthase (EC 4.1.99.12); GTP cyclohydrolase II (EC 3.5.4.25). Genes: ribBA (NIES592_23025, A0A1U7GT32)
  D-ribulose 5-phosphate = (2S)-2-hydroxy-3-oxobutyl phosphate + formate + H(+) [RHEA:18457]
  GTP + 4 H2O = 2,5-diamino-6-hydroxy-4-(5-phosphoribosylamino)-pyrimidine + formate + 2 phosphate + 3 H(+) [RHEA:23704]

Sub-pathway: 5-amino-6-(D-ribitylamino)uracil from GTP
Step 2 of 4: diaminohydroxyphosphoribosylaminopyrimidine deaminase (EC 3.5.4.26); 5-amino-6-(5-phosphoribosylamino)uracil reductase (EC 1.1.1.193). Genes: NIES592_17330 (A0A1U7GWI5)
  2,5-diamino-6-hydroxy-4-(5-phosphoribosylamino)-pyrimidine + H2O + H(+) = 5-amino-6-(5-phospho-D-ribosylamino)uracil + NH4(+) [RHEA:21868]
  5-amino-6-(5-phospho-D-ribitylamino)uracil + NADP(+) = 5-amino-6-(5-phospho-D-ribosylamino)uracil + NADPH + H(+) [RHEA:17845]

Sub-pathway: riboflavin from 2-hydroxy-3-oxobutyl phosphate and 5-amino-6-(D-ribitylamino)uracil
Step 1 of 2: 6,7-dimethyl-8-ribityllumazine synthase (EC 2.5.1.78). Genes: ribH (NIES592_20085, A0A1U7GUL1)
  (2S)-2-hydroxy-3-oxobutyl phosphate + 5-amino-6-(D-ribitylamino)uracil = 6,7-dimethyl-8-(1-D-ribityl)lumazine + phosphate + 2 H2O + H(+) [RHEA:26152]

Not placed at a step:
Other members. Genes: NIES592_20230 (A0A1U7GUZ3)
